MapMan bin: Lipid metabolism > fatty acid biosynthesis > endoplasmic reticulum-localized fatty acid elongase (FAE) system > fatty acid elongation complex > 3-ketoacyl-CoA reductase (KCR)
Species: Punica granatum
Database: MapMan bin assignment (PLAZA 5.0)
Identifier: 5.1.6.1.1
Parent bin: Lipid metabolism > fatty acid biosynthesis > endoplasmic reticulum-localized fatty acid elongase (FAE) system > fatty acid elongation complex

Genes assigned to this bin (4):
- PGR102G2568
- PGR119G0155
- PGR119G1630
- PGR119G1759
